One subsystem of AGORA2 Providencia rustigianii DSM 4541, a genome-scale metabolic model of Providencia rustigianii DSM 4541, version 2.01: 6 reactions and 12 genes.
Reactions are grouped by the subsystem they have in other AGORA2 strains.

1. (S)-3-Hydroxybutanoyl-coa[c] 3-epimerase, EC 5.1.2.3
   (S)-3-hydroxybutanoyl-CoA(4-) <-> (R)-3-hydroxybutanoyl-CoA(4-)  (cytoplasm)
   Genes: 500637.6.peg.1639 or 500637.6.peg.2599 or (500637.6.peg.5562 and 500637.6.peg.6789)

2. acyl-CoA dehydrogenase (butanoyl-CoA), EC 1.3.8.1
   crotonoyl-CoA(4-) + proton + Nicotinamide adenine dinucleotide - reduced <-> Butanoyl-CoA + Nicotinamide adenine dinucleotide  (cytoplasm)
   Genes: 500637.6.peg.279 or 500637.6.peg.5504 or 500637.6.peg.6513 or 500637.6.peg.853

3. acyl-CoA dehydrogenase (hexanoyl-CoA), EC 1.3.8.1
   proton + trans-Hex-2-enoyl-CoA + Nicotinamide adenine dinucleotide - reduced <-> Hexanoyl-CoA (n-C6:0CoA) + Nicotinamide adenine dinucleotide  (cytoplasm)
   Genes: 500637.6.peg.279 or 500637.6.peg.5504 or 500637.6.peg.6513 or 500637.6.peg.853

4. malate decarboxylating oxidoreductase (decarboxylating), EC 1.1.1.83
   D-Malate + Nicotinamide adenine dinucleotide -> Carbon dioxide + Nicotinamide adenine dinucleotide - reduced + Pyruvate  (cytoplasm)
   Genes: 500637.6.peg.155 or 500637.6.peg.6766

5. succinate-semialdehyde dehydrogenase (NAD), reversible, EC 1.2.1.16, 1.2.1.24
   Water + Nicotinamide adenine dinucleotide + Succinic semialdehyde <-> 2 proton + Nicotinamide adenine dinucleotide - reduced + Succinate  (cytoplasm)
   Genes: 500637.6.peg.2277 or 500637.6.peg.6088

6. succinate-semialdehyde dehydrogenase (NADP), reversible, EC 1.2.1.16
   Water + Nicotinamide adenine dinucleotide phosphate + Succinic semialdehyde <-> 2 proton + Nicotinamide adenine dinucleotide phosphate - reduced + Succinate  (cytoplasm)
   Genes: 500637.6.peg.2277 or 500637.6.peg.6088

Subsystem: Butanoate metabolism